Integrated cancer pathway
Organism: Canis familiaris. WikiPathways WP1971.
This pathway was inferred from Homo sapiens pathway WP1971.gpml (WP1971_r137094) with a 89.0% conversion rate.
Classified as: cancer pathway; cancer

This integrated cancer pathway describes the key mechanisms involved in the development of cancer containing the key prognostic markers and pathogenetic factors.


Proteins on this pathway have targeted assays available via the CPTAC Assay Portal.

Steps of the pathway:
- (MIR29C, MIR29B2, MIR29B1) inhibits PTEN (PMID 20086245, 21359530)
- ATM stimulates Cctlp
- ATM stimulates DNA-PK
- ATM stimulates TTC28 (CHEK2)
- ATM stimulates BRCA1
- ATM stimulates TP53
- Cctlp binds BRCA1
- BRCA1 stimulates BASC Comlex (MRE11, MSH6, MSH2, RAD50, Q8NBS1_HUMAN, BLM)
- BRCA1 stimulates Swi/SNF
- BRCA1 stimulates BRCA1
- BRCA1 binds TP53
- BRCA1 stimulates NECAB3 (E2F1)
- BRCA1 stimulates CHEK1
- BRCA1 stimulates STAT1
- BRCA1 stimulates ATF1
- BRCA1 stimulates RB1
- BRCA1 stimulates PLK1
- BRCA1 stimulates POU2F1
- BRCA1 modifies BACH1
- TP53 stimulates PTEN
- TP53 stimulates MDM2; MDM2 stimulates TP53
- MDM2 inhibits TP53
- CHEK1 stimulates TP53
- CHEK1 inhibits CDC25A
- CHEK1 inhibits CDC25B
- RB1 inhibits NECAB3 (E2F1)
- TTC28 (CHEK2) stimulates BRCA1
- TTC28 (CHEK2) stimulates TP53
- TTC28 (CHEK2) inhibits CDC25B
- MIR21 inhibits PTEN (PMID 17681183)
- MIR21 inhibits CDC25A (PMID 18591254)
- ATR stimulates CHEK1
- SMAD2 stimulates NECAB3 (E2F1)
- SMAD3 stimulates p21 (CDKN1A)
- SMAD3 stimulates CDKN2B
- SMAD3 stimulates CDKN1B
- p21 (CDKN1A) inhibits CDK4_HUMAN
- p21 (CDKN1A) inhibits CDK2
- p21 (CDKN1A) inhibits CDK1
- CDK4_HUMAN inhibits RB1
- p14 inhibits MDM2
- AKT1 stimulates MDM2
- AKT1 stimulates MAP3K5
- CASP9 stimulates CASP3
- p38 stimulates MYC
- CASP8 stimulates CASP3
- BAD inhibits BCL2
- BCL2 inhibits BAX
- BCL2 stimulates MMP1
- NOXA1 inhibits BCL2
- JAK1 stimulates p13K

Also drawn, without a connecting line: BARD1_HUMAN (LOC102156002); BBC3

Gene products (48): ATF1, POU2F1, CDKN1A, CDK4_HUMAN, BBC3, MIR29C, CDC25B, ATM, CASP9, CASP8, ATR, CDK2, CDK1, MIR29B2, CDC25A, TP53, NOXA1, MRE11, MAP3K5, LOC102156002, CASP3, RB1, BAD, BACH1, CHEK1, PLK1, SMAD2, SMAD3, MSH6, AKT1, MSH2, BCL2, MDM2, MIR29B1, BRCA1, STAT1, CHEK2, BAX, RAD50, MMP1, JAK1, PTEN, MIR21, CDKN2B, CDKN1B, BLM, E2F1, MYC

Small molecules: DNA-PK

Notes on components:
- SMAD2: Tumor supressor
- TTC28 (CHEK2): Phosphorylated
- BRCA1: Phosphorylated
References:
- Zhao JJ et al. (2010) microRNA expression profile and identification of miR-29 as a prognostic marker and pathogenetic factor by targeting CDK6 in mantle cell lymphoma. Blood. PMID 20086245
- Meng F et al. (2007) MicroRNA-21 regulates expression of the PTEN tumor suppressor gene in human hepatocellular cancer. Gastroenterology. PMID 17681183
- Gabriely G et al. (2008) MicroRNA 21 promotes glioma invasion by targeting matrix metalloproteinase regulators. Mol Cell Biol. PMID 18591254
- Wang C et al. (2011) miR-29b regulates migration of human breast cancer cells. Mol Cell Biochem. PMID 21359530